Organism: Homo sapiens
Evidence: text mining, prediction, high-throughput screens or automatic expansion of pathway diagrams; not curated as such by hand

Text-mined or predicted regulation:
1. Transcription factors without a cited paper, each regulates transcription of [this gene product]: CTCF [ENCODE-proximal, HOCOMOCO, PAZAR, DoRothEA confidence C]; E2F4, ETS1, FOXA1, FOXP1, GATA2, GATA3, STAT1 [PAZAR, DoRothEA confidence D]; RAD21 [ENCODE-proximal]

Target: LSM11
Identifier: P83369
Protein name: U7 snRNA-associated Sm-like protein LSm11